Pathway: RNA degradation - Acidaminococcus timonensis
KEGG pathway atio03018
Organism: Acidaminococcus timonensis (Prokaryotes > Bacteria > other Bacillota > Acidaminococcus)
The steps and any description are KEGG's general ones. This genome's genes are matched to them by orthology.
Only part of this genome's gene assignments is listed here.
Class: Genetic Information Processing > Folding, sorting and degradation

Genes:
  groL (ACFWTX_02255): chaperonin GroEL [K04077; EC 5.6.1.7]
  ACFWTX_00385: DEAD/DEAH box helicase domain protein [K05592; EC 5.6.2.7]
